Organism: Thiobacillus denitrificans. Proteins placed by automatic annotation (unreviewed entries).

Member: 3-deoxy-8-phosphooctulonate synthase (EC 2.5.1.55). Genes: kdsA (ABW22_03535, A0A125BD81)
  D-arabinose 5-phosphate + phosphoenolpyruvate + H2O = 3-deoxy-alpha-D-manno-2-octulosonate-8-phosphate + phosphate [RHEA:14053]

Pathway: lipopolysaccharide biosynthesis (bacterial outer membrane biogenesis) in Thiobacillus denitrificans.
